A KEGG organism pathway
Organism: Treponema succinifaciens (Prokaryotes > Bacteria > Spirochaetota > Treponema)
Derived from the reference map by orthology, which does not show that the pathway is active here.

## Genes
  Tresu_1080: single-stranded-DNA-specific exonuclease RecJ [K07462; EC 3.1.-.-]
  Tresu_0287: single-strand binding protein [K03111]
  Tresu_1236: single-strand binding protein [K03111]
  Tresu_1725: single-strand binding protein [K03111]
  Tresu_0003: DNA replication and repair protein RecF [K03629]
  Tresu_1083: DNA repair protein recO [K03584]
  Tresu_0056: Recombination protein recR [K06187]
  Tresu_1811: Protein recA [K03553]
  Tresu_0447: DNA polymerase I [K02335; EC 2.7.7.7]
  Tresu_1058: Holliday junction ATP-dependent DNA helicase ruvA [K03550]
  Tresu_1059: Holliday junction ATP-dependent DNA helicase ruvB [K03551; EC 5.6.2.4]
  Tresu_1601: Crossover junction endodeoxyribonuclease ruvC [K01159; EC 3.1.21.10]
  Tresu_0467: ATP-dependent DNA helicase RecG [K03655; EC 5.6.2.4]
  Tresu_1098: putative transcriptional regulator [K03655; EC 5.6.2.4]
  Tresu_2186: putative transcriptional regulator [K03655; EC 5.6.2.4]
  Tresu_0469: DNA polymerase III, alpha subunit [K02337; EC 2.7.7.7]
  Tresu_0002: DNA polymerase III, beta subunit [K02338; EC 2.7.7.7]
  Tresu_0136: DNA polymerase III, subunits gamma and tau [K02343; EC 2.7.7.7]
  Tresu_1289: DNA polymerase III domain-containing protein [K02343; EC 2.7.7.7]
  Tresu_2275: DNA polymerase III, delta subunit [K02340; EC 2.7.7.7]
  Tresu_2064: DNA polymerase III, epsilon subunit [K02342; EC 2.7.7.7]
  Tresu_1582: primosomal protein N' [K04066; EC 5.6.2.4]

This pathway is Homologous recombination - Treponema succinifaciens.
KEGG pathway tsu03440
Class: Genetic Information Processing > Replication and repair
